# Protein biosynthesis > organelle machinery > mitochondrial ribosome > small ribosomal subunit proteome > component mtRPS10

Organism: Setaria italica
Source: MapMan bin assignment (PLAZA 5.0)

Genes assigned to this bin (1):
- Seita.9G098800

Identifier: 17.7.1.2.8
Parent bin: Protein biosynthesis > organelle machinery > mitochondrial ribosome > small ribosomal subunit proteome
